Pathway: Valine, leucine and isoleucine degradation - Methylacidiphilum kamchatkense
KEGG pathway mkc00280
Organism: Methylacidiphilum kamchatkense (Prokaryotes > Bacteria > Verrucomicrobiota > Methylacidiphilum)
Genes are placed on KEGG's reference pathway by orthology. The organism may not use every step.
Class: Metabolism > Amino acid metabolism

Reactions
  L-Leucine <=> 4-Methyl-2-oxopentanoate. L-Leucine + 2-Oxoglutarate <=> 4-Methyl-2-oxopentanoate + L-Glutamate (R01090, EC 2.6.1.42). Catalysed by branched-chain amino acid aminotransferase: kam1_1944.
  Enzyme N6-(dihydrolipoyl)lysine => Enzyme N6-(lipoyl)lysine. Enzyme N6-(dihydrolipoyl)lysine + NAD+ <=> Enzyme N6-(lipoyl)lysine + NADH + H+ (R07618, EC 1.8.1.4). Catalysed by dihydrolipoyl dehydrogenase: kam1_1020, kam1_1193, kam1_70.
  (S)-3-Hydroxyisobutyrate <=> (S)-Methylmalonate semialdehyde. (S)-3-Hydroxyisobutyrate + NAD+ <=> (S)-Methylmalonate semialdehyde + NADH + H+ (R05066, EC 1.1.1.31). Catalysed by 3-hydroxyisobutyrate dehydrogenase: kam1_1541.
  L-Valine <=> 3-Methyl-2-oxobutanoic acid. L-Valine + 2-Oxoglutarate <=> 3-Methyl-2-oxobutanoic acid + L-Glutamate (R01214, EC 2.6.1.42). Catalysed by branched-chain amino acid aminotransferase: kam1_1944.
  L-Isoleucine <=> (S)-3-Methyl-2-oxopentanoic acid. L-Isoleucine + 2-Oxoglutarate <=> (S)-3-Methyl-2-oxopentanoic acid + L-Glutamate (R02199, EC 2.6.1.42). Catalysed by branched-chain amino acid aminotransferase: kam1_1944.
  L-3-Aminoisobutanoate <=> (S)-Methylmalonate semialdehyde. L-3-Aminoisobutanoate + 2-Oxoglutarate <=> (S)-Methylmalonate semialdehyde + L-Glutamate (R04188, EC 2.6.1.22). Catalysed by 4-aminobutyrate aminotransferase / (S)-3-amino-2-methylpropionate transaminase / 5-aminovalerate transaminase: kam1_1025.

Compounds on the reference map, across all species
Acetyl-CoA; Thiamin diphosphate; Succinyl-CoA; Propanoyl-CoA; L-Leucine; 3-Methyl-2-oxobutanoic acid; Acetoacetate; L-Valine; 4-Methyl-2-oxopentanoate; Acetoacetyl-CoA; 2-Methyl-3-oxopropanoate; (S)-3-Hydroxy-3-methylglutaryl-CoA; L-Isoleucine; 2-Methylpropanoyl-CoA; (S)-3-Methyl-2-oxopentanoic acid; (S)-Methylmalonyl-CoA; (R)-3-Amino-2-methylpropanoate; (R)-Methylmalonyl-CoA; Methylmalonate; 3-Methylbutanoyl-CoA; 3-Methylcrotonyl-CoA; 3-Methylglutaconyl-CoA; L-3-Aminoisobutanoate; 2-Methylacetoacetyl-CoA; 2-Methylbut-2-enoyl-CoA; 2-Methylprop-2-enoyl-CoA; (2S,3S)-3-Hydroxy-2-methylbutanoyl-CoA; Branched chain fatty acid; 3-Hydroxyisovaleryl-CoA; (S)-3-Hydroxyisobutyryl-CoA; (S)-3-Hydroxyisobutyrate; (S)-Methylmalonate semialdehyde; Enzyme N6-(lipoyl)lysine; Enzyme N6-(dihydrolipoyl)lysine; 3-Methyl-1-hydroxybutyl-ThPP; [Dihydrolipoyllysine-residue (2-methylpropanoyl)transferase] S-(3-methylbutanoyl)dihydrolipoyllysine; 2-Methyl-1-hydroxypropyl-ThPP; [Dihydrolipoyllysine-residue (2-methylpropanoyl)transferase] S-(2-methylpropanoyl)dihydrolipoyllysine; 2-Methyl-1-hydroxybutyl-ThPP; [Dihydrolipoyllysine-residue (2-methylpropanoyl)transferase] S-(2-methylbutanoyl)dihydrolipoyllysine; (S)-2-Methylbutanoyl-CoA; 3-Hydroxyisovalerate

Related pathways
  Citrate cycle (TCA cycle); Pyrimidine metabolism; Valine, leucine and isoleucine biosynthesis; Propanoate metabolism; Terpenoid backbone biosynthesis
